Sec pathway in Methanobrevibacter ruminantium M1

Genome GCF_000024185.1 (Euryarchaeota); 4 of 9 orthologous groups present.

- SecY, Preprotein translocase subunit SecY (COG0201): MRU_RS04415 (WP_012955677.1, 456 aa)
- Srp, Signal recognition particle GTPase Srp/Ffh (COG0541): MRU_RS00825 (WP_171776153.1, 446 aa)
- FtsY, Signal recognition particle GTPase FtsY (COG0552): MRU_RS02060 (WP_227717046.1, 571 aa)
- Oxa1, Archaeal membrane insertase Oxa1/YidC (COG1422): MRU_RS04425 (WP_012955679.1, 202 aa)
Not found in this genome: SecA (COG0653), SecB (COG1952), SecE (COG0690), SecG (COG1314), YidC (COG0706)
